Organism: Aquibacillus halophilus. Proteins placed by automatic annotation (unreviewed entries).

Sub-pathway: heme O from protoheme
Step 1 of 1: heme o synthase (EC 2.5.1.141). Genes: ctaB (GH741_04365, A0A6A8DGA7), ctaB (GH741_08480, A0A6A8DN98)
  heme b + (2E,6E)-farnesyl diphosphate + H2O = Fe(II)-heme o + diphosphate [RHEA:28070]

Pathway: heme O biosynthesis (porphyrin-containing compound metabolism) in Aquibacillus halophilus.
